CTP biosynthesis via de novo pathway in Plenodomus lingam JN3

Class: Pyrimidine metabolism. Proteins placed by automatic annotation (unreviewed entries).

Sub-pathway: CTP from UDP
Step 2 of 2: CTP synthase (glutamine hydrolyzing) (EC 6.3.4.2). Genes: LEMA_P103450.1 (E5A0R8)
  UTP + L-glutamine + ATP + H2O = CTP + L-glutamate + ADP + phosphate + 2 H(+) [RHEA:26426]
